Vancomycin resistance - Pantoea dispersa
KEGG pathway pdip01502
Organism: Pantoea dispersa (Prokaryotes > Bacteria > Enterobacteria > Pantoea)
The steps and any description are KEGG's general ones. This genome's genes are matched to them by orthology.
Only part of this genome's gene assignments is listed here.
Class: Human Diseases > Drug resistance: antimicrobial

Genes:
  mraY (KFZ74_16575): phospho-N-acetylmuramoyl-pentapeptide-transferase [K01000; EC 2.7.8.13]
  dadX (KFZ74_09665): alanine racemase [K01775; EC 5.1.1.1]
  ddlA (KFZ74_02485): D-alanine--D-alanine ligase [K01921; EC 6.3.2.4]
  murF (KFZ74_16580): UDP-N-acetylmuramoyl-tripeptide--D-alanyl-D-alanine ligase [K01929; EC 6.3.2.10]
  murG (KFZ74_16560): UDP-N-acetylglucosamine--N-acetylmuramyl-(pentapeptide) pyrophosphoryl-undecaprenol N-acetylglucosamine transferase [K02563; EC 2.4.1.227]
  ddpX (KFZ74_20555): zinc D-Ala-D-Ala dipeptidase [K08641; EC 3.4.13.22]
